AGORA2 Blastococcus massiliensis AP3: Heme synthesis
Organism: Blastococcus massiliensis AP3
10 reactions and 9 genes.

1. glutamate-1-semialdehyde aminotransferase, EC 5.4.3.8
   L-Glutamate 1-semialdehyde ⇌ 5-Amino-4-oxopentanoate  (cytosol)
   Genes: g.208017.CDS.2958

2. Porphobilinogen Synthase, EC 4.2.1.24
   2 5-Amino-4-oxopentanoate → 2 Water + proton + Porphobilinogen  (cytosol)
   Genes: g.208017.CDS.2627

3. Hydroxymethylbilane Synthase, EC 2.5.1.61, 4.3.1.8
   Water + 4 Porphobilinogen → Hydroxymethylbilane + 4 Ammonium  (cytosol)
   Genes: g.208017.CDS.2056

4. Uroporphyrinogen-Iii Synthase, EC 4.2.1.75
   Hydroxymethylbilane → Water + Uroporphyrinogen III  (cytosol)
   Genes: g.208017.CDS.2430

5. Uroporphyrinogen Decarboxylase (Uroporphyrinogen Iii), EC 4.1.1.37
   4 proton + Uroporphyrinogen III → 4 Carbon dioxide + Coproporphyrinogen III  (cytosol)
   Genes: g.208017.CDS.3314

6. Coproporphyrinogen Oxidase (O2 Required), EC 1.3.3.3
   Coproporphyrinogen III + 2 proton + O2 → 2 Carbon dioxide + 2 Water + Protoporphyrinogen IX  (cytosol)
   Genes: g.208017.CDS.869

7. protoporphyrin hydrolase, EC 1.3.3.4
   3 O2 + 2 Protoporphyrinogen IX → 6 Water + 2 Protoporphyrin  (cytosol)
   Genes: g.208017.CDS.3060

8. Ferrochelatase, Cytosol
   Fe2+ + Protoporphyrin → 2 proton + Protoheme  (cytosol)
   Genes: g.208017.CDS.3648

9. Heme O synthase, EC 2.5.1.-
   Farnesyl diphosphate + Water + Protoheme → Heme O + Diphosphate  (cytosol)
   Genes: g.208017.CDS.3008

10. uroporphyrinogen decarboxylase (uroporphyrinogen I), EC 4.1.1.37
   UroporphyrinogenI + 4 proton → 4 Carbon dioxide + Coproporphyrinogen I  (cytosol)
   Genes: g.208017.CDS.3314

Genes: g.208017.CDS.869, g.208017.CDS.3648, g.208017.CDS.2958, g.208017.CDS.3008, g.208017.CDS.2056, g.208017.CDS.2627, g.208017.CDS.3060, g.208017.CDS.2430, g.208017.CDS.3314